Sulfur metabolism - Bacillus rossius redtenbacheri
KEGG pathway bror00920
Organism: Bacillus rossius redtenbacheri (Eukaryotes > Animals > Insects > other Insecta)
Derived from the reference map by orthology, which does not show that the pathway is active here.
Class: Metabolism > Energy metabolism

Reactions
Sulfate <=> Adenylyl sulfate. ATP + Sulfate <=> Diphosphate + Adenylyl sulfate (R00529, EC 2.7.7.4). Catalysed by 3'-phosphoadenosine 5'-phosphosulfate synthase: Papss (134534086).
Adenylyl sulfate => 3'-Phosphoadenylyl sulfate. ATP + Adenylyl sulfate <=> ADP + 3'-Phosphoadenylyl sulfate (R00509, EC 2.7.1.25). Catalysed by 3'-phosphoadenosine 5'-phosphosulfate synthase: Papss.
3'-Phosphoadenylyl sulfate => Adenylyl sulfate. 3'-Phosphoadenylyl sulfate + H2O <=> Adenylyl sulfate + Orthophosphate (R00508, EC 3.1.3.7). Catalysed by 3'(2'), 5'-bisphosphate nucleotidase: 134536029; Golgi-resident PAP phosphatase: 134541340.
Sulfite => Sulfate. Sulfite + Oxygen + H2O <=> Sulfate + Hydrogen peroxide (R00533, EC 1.8.3.1). Catalysed by sulfite oxidase: shop (134530983).
Hydrogen sulfide => S-Sulfanylglutathione. Hydrogen sulfide + Glutathione + Quinone <=> S-Sulfanylglutathione + Hydroquinone (R11929, EC 1.8.5.8). Catalysed by eukaryotic sulfide quinone oxidoreductase: Sqor (134534330).
S-Sulfanylglutathione => Sulfite. S-Sulfanylglutathione + Oxygen + H2O <=> Glutathione + Sulfite (R08678, EC 1.13.11.18). Catalysed by sulfur dioxygenase: 134531541.
Methanethiol => Hydrogen sulfide. Methanethiol + Oxygen + H2O <=> Hydrogen sulfide + Formaldehyde + Hydrogen peroxide (R01851, EC 1.8.3.4). Catalysed by methanethiol oxidase: 134538394.
